MapMan bin: Vesicle trafficking > post-Golgi trafficking > clathrin coated vesicle (CCV) machinery > AP-5 cargo adaptor complex
Species: Vanilla planifolia
Database: MapMan bin assignment (PLAZA 5.0)
Identifier: 22.3.1.6
Parent bin: Vesicle trafficking > post-Golgi trafficking > clathrin coated vesicle (CCV) machinery
Child terms with annotated genes: Vesicle trafficking > post-Golgi trafficking > clathrin coated vesicle (CCV) machinery > AP-5 cargo adaptor complex > large subunit zeta (AP5Z) (2); Vesicle trafficking > post-Golgi trafficking > clathrin coated vesicle (CCV) machinery > AP-5 cargo adaptor complex > large subunit beta (AP5B) (3); Vesicle trafficking > post-Golgi trafficking > clathrin coated vesicle (CCV) machinery > AP-5 cargo adaptor complex > medium subunit mu (AP5M) (1)

Vesicle trafficking > post-Golgi trafficking > clathrin coated vesicle (CCV) machinery > AP-5 cargo adaptor complex > large subunit zeta (AP5Z) (2):
HPP92_009387, HPP92_009392

Vesicle trafficking > post-Golgi trafficking > clathrin coated vesicle (CCV) machinery > AP-5 cargo adaptor complex > large subunit beta (AP5B) (3):
HPP92_012844 HPP92_012845 HPP92_012853

Vesicle trafficking > post-Golgi trafficking > clathrin coated vesicle (CCV) machinery > AP-5 cargo adaptor complex > medium subunit mu (AP5M) (1):
- HPP92_018399
